# Mucin type O-glycan biosynthesis - Carlito syrichta (Philippine tarsier)
KEGG pathway csyr00512
Organism: Carlito syrichta (Philippine tarsier) (Eukaryotes > Animals > Mammals > Primates)
Projected from a reference pathway through KEGG orthologs, so not all of it need apply to this organism.
Class: Metabolism > Glycan biosynthesis and metabolism

O-glycan biosynthesis, mucin type core (module M00056, partly present)
(1) [Protein]-L-serine + UDP-N-acetyl-D-galactosamine => Tn antigen. UDP-N-acetyl-D-galactosamine + [Protein]-L-serine <=> UDP + Tn antigen (R05907, EC 2.4.1.41). Catalysed by polypeptide N-acetylgalactosaminyltransferase: 103249825, GALNT16 (103250426), GALNT18 (103252668), GALNT12 (103253386), 103255175, 103256735, 103257972, GALNTL6 (103260738), GALNT14 (103260874), GALNT2 (103261192), GALNT5 (103262401), GALNT3 (103265346), GALNT9 (103265746), GALNT11 (103267293), 103270778, GALNT8 (103272056), GALNT7 (103272635), GALNTL5 (103275308).
(2) Tn antigen => Thomsen-Friedenreich antigen. UDP-D-galactose + Tn antigen <=> UDP + Thomsen-Friedenreich antigen (R05908, EC 2.4.1.122). Catalysed by glycoprotein-N-acetylgalactosamine 3-beta-galactosyltransferase: C1GALT1 (103265532); C1GALT1-specific chaperone 1: C1GALT1C1 (103275213), 110596649.
(3) Thomsen-Friedenreich antigen => (Gal)1 (GalNAc)1 (GlcNAc)1 (Ser/Thr)1. UDP-N-acetyl-D-glucosamine + Thomsen-Friedenreich antigen <=> UDP + G00025 (R05912, EC 2.4.1.102). Catalysed by beta-1,3-galactosyl-O-glycosyl-glycoprotein beta-1,6-N-acetylglucosaminyltransferase: GCNT1 (103262723); N-acetylglucosaminyltransferase 3, mucin type: GCNT3 (103273914); beta-1,6-N-acetylglucosaminyltransferase 4: GCNT4 (103252130).
(4) From the product of step 1: Tn antigen => (GalNAc)1 (GlcNAc)1 (Ser/Thr)1. Reaction R05909. No gene is listed for this step.
(5) (GalNAc)1 (GlcNAc)1 (Ser/Thr)1 => (GalNAc)1 (GlcNAc)2 (Ser/Thr)1. UDP-N-acetyl-D-glucosamine + G00028 <=> UDP + G00029 (R05915, EC 2.4.1.148). Catalysed by N-acetylglucosaminyltransferase 3, mucin type: GCNT3.
(6) From the product of step 1: Tn antigen => (GalNAc)1 (GlcNAc)1 (Ser/Thr)1. UDP-N-acetyl-D-glucosamine + Tn antigen <=> UDP + G00031 (R05910, EC 2.4.1.102). Catalysed by beta-1,3-galactosyl-O-glycosyl-glycoprotein beta-1,6-N-acetylglucosaminyltransferase: GCNT1.

Further reactions
Tn antigen => Sialyl-Tn antigen. CMP-N-acetylneuraminate + Tn antigen <=> CMP + Sialyl-Tn antigen (R05911, EC 2.4.3.3). Catalysed by alpha-N-acetylgalactosaminide alpha-2,6-sialyltransferase (sialyltransferase 7A): ST6GALNAC1 (103249571).
Thomsen-Friedenreich antigen => Sialyl T antigen. CMP-N-acetylneuraminate + Thomsen-Friedenreich antigen <=> CMP + Sialyl T antigen (R05913, EC 2.4.3.4). Catalysed by beta-galactoside alpha-2,3-sialyltransferase (sialyltransferase 4A): ST3GAL1 (103264317); beta-galactoside alpha-2,3-sialyltransferase (sialyltransferase 4B): ST3GAL2 (103265655).
Sialyl T antigen => (Gal)1 (GalNAc)1 (Neu5Ac)2 (Ser/Thr)1. CMP-N-acetylneuraminate + Sialyl T antigen <=> CMP + G00027 (R05914, EC 2.4.3.3, 2.4.3.7). Catalysed by N-acetylgalactosaminide alpha-2,6-sialyltransferase (sialyltransferase 7C): ST6GALNAC3 (103255472); N-acetylgalactosaminide alpha-2,6-sialyltransferase (sialyltransferase 7D): ST6GALNAC4 (103249658); alpha-N-acetylgalactosaminide alpha-2,6-sialyltransferase (sialyltransferase 7A): ST6GALNAC1; alpha-N-acetylgalactosaminide alpha-2,6-sialyltransferase (sialyltransferase 7B): ST6GALNAC2 (103249572).
Thomsen-Friedenreich antigen => (Gal)1 (GalNAc)1 (Neu5Ac)1 (Ser/Thr)1. CMP-N-acetylneuraminate + Thomsen-Friedenreich antigen <=> CMP + G10794 (R12704, EC 2.4.3.3). Catalysed by alpha-N-acetylgalactosaminide alpha-2,6-sialyltransferase (sialyltransferase 7A): ST6GALNAC1; alpha-N-acetylgalactosaminide alpha-2,6-sialyltransferase (sialyltransferase 7B): ST6GALNAC2.
(GalNAc)1 (GlcNAc)1 (Ser/Thr)1 => (Gal)1 (GalNAc)1 (GlcNAc)1 (Ser/Thr)1. UDP-D-galactose + G00031 <=> UDP + G00032 (R07628, EC 2.4.1.-). Catalysed by beta-1,4-galactosyltransferase 5: B4GALT5 (103264306).
